Tyrosine metabolism - Nocardioides dokdonensis
KEGG pathway ndk00350
Organism: Nocardioides dokdonensis (Prokaryotes > Bacteria > Actinomycetota > Nocardioides)
Projected from a reference pathway through KEGG orthologs, so not all of it need apply to this organism.
Class: Metabolism > Amino acid metabolism

## Tyrosine degradation, tyrosine => homogentisate (module M00044, partly present)
Step 1: L-Tyrosine <=> 3-(4-Hydroxyphenyl)pyruvate. L-Tyrosine + 2-Oxoglutarate <=> 3-(4-Hydroxyphenyl)pyruvate + L-Glutamate (R00734, EC 2.6.1.9). Catalysed by histidinol-phosphate aminotransferase: pat (I601_1058), hisC (I601_2751).
Step 2: 3-(4-Hydroxyphenyl)pyruvate => Homogentisate. 3-(4-Hydroxyphenyl)pyruvate + Oxygen <=> Homogentisate + CO2 (R02521, EC 1.13.11.27). Catalysed by 4-hydroxyphenylpyruvate dioxygenase: hpd (I601_2298).
Step 3: Homogentisate => 4-Maleylacetoacetate. Homogentisate + Oxygen <=> 4-Maleylacetoacetate (R02519, EC 1.13.11.5). Catalysed by homogentisate 1,2-dioxygenase: I601_0758.
Step 4: 4-Maleylacetoacetate => 4-Fumarylacetoacetate. Reaction R03181. No gene is listed for this step.
Step 5: 4-Fumarylacetoacetate => Acetoacetate + Fumarate. Acetoacetate + Fumarate <=> 4-Fumarylacetoacetate + H2O (R01364, EC 3.7.1.2). Catalysed by fumarylacetoacetase: I601_0760.

## Further reactions
Tyramine => 4-Hydroxyphenylacetaldehyde. Tyramine + H2O + Oxygen <=> 4-Hydroxyphenylacetaldehyde + Ammonia + Hydrogen peroxide (R02382, EC 1.4.3.4). Catalysed by monoamine oxidase: puo_2 (I601_2810), puo_1 (I601_0540).
4-Hydroxyphenylacetaldehyde => 4-Hydroxyphenylethanol. 4-Hydroxyphenylethanol + NAD+ <=> 4-Hydroxyphenylacetaldehyde + NADH + H+ (R04304, EC 1.1.1.90). Catalysed by aryl-alcohol dehydrogenase: xylB (I601_2389).
Succinate semialdehyde => Succinate. Succinate semialdehyde + NAD+ + H2O <=> Succinate + NADH + H+ (R00713, EC 1.2.1.16). Catalysed by succinate-semialdehyde dehydrogenase / glutarate-semialdehyde dehydrogenase: gabD2_1 (I601_0324), gabD_1 (I601_1157), gabD_2 (I601_2862), gabD2_2 (I601_0545), gabD1 (I601_1601).
Succinate semialdehyde => Succinate. Succinate semialdehyde + NADP+ + H2O <=> Succinate + NADPH + H+ (R00714, EC 1.2.1.16, 1.2.1.79). Catalysed by succinate-semialdehyde dehydrogenase / glutarate-semialdehyde dehydrogenase: gabD2_1, gabD_1, gabD_2, gabD2_2, gabD1.
Dopamine => 3,4-Dihydroxyphenylacetaldehyde. Dopamine + H2O + Oxygen <=> 3,4-Dihydroxyphenylacetaldehyde + Ammonia + Hydrogen peroxide (R04300, EC 1.4.3.4). Catalysed by monoamine oxidase: puo_2, puo_1.
3-Methoxytyramine => 3-Methoxy-4-hydroxyphenylacetaldehyde. 3-Methoxytyramine + H2O + Oxygen <=> 3-Methoxy-4-hydroxyphenylacetaldehyde + Hydrogen peroxide + Ammonia (R04890, EC 1.4.3.4). Catalysed by monoamine oxidase: puo_2, puo_1.
L-Noradrenaline => 3,4-Dihydroxymandelaldehyde. L-Noradrenaline + H2O + Oxygen <=> 3,4-Dihydroxymandelaldehyde + Ammonia + Hydrogen peroxide (R02532, EC 1.4.3.4). Catalysed by monoamine oxidase: puo_2, puo_1.
L-Normetanephrine => 3-Methoxy-4-hydroxyphenylglycolaldehyde. L-Normetanephrine + H2O + Oxygen <=> 3-Methoxy-4-hydroxyphenylglycolaldehyde + Ammonia + Hydrogen peroxide (R04893, EC 1.4.3.4). Catalysed by monoamine oxidase: puo_2, puo_1.
L-Adrenaline => 3,4-Dihydroxymandelaldehyde. L-Adrenaline + H2O + Oxygen <=> 3,4-Dihydroxymandelaldehyde + Methylamine + Hydrogen peroxide (R02919, EC 1.4.3.4). Catalysed by monoamine oxidase: puo_2, puo_1.
L-Metanephrine => 3-Methoxy-4-hydroxyphenylglycolaldehyde. L-Metanephrine + H2O + Oxygen <=> 3-Methoxy-4-hydroxyphenylglycolaldehyde + Hydrogen peroxide + Methylamine (R04894, EC 1.4.3.4). Catalysed by monoamine oxidase: puo_2, puo_1.
3,4-Dihydroxyphenylethyleneglycol <=> 3,4-Dihydroxymandelaldehyde. 3,4-Dihydroxyphenylethyleneglycol + NAD+ <=> 3,4-Dihydroxymandelaldehyde + NADH + H+ (R04880, EC 1.1.1.1). Catalysed by S-(hydroxymethyl)glutathione dehydrogenase / alcohol dehydrogenase: I601_0646, frmA (I601_0649); alcohol dehydrogenase, propanol-preferring: adh (I601_3225).
